Polypeptide chain elongation in Pseudooceanicola spongiae

Class: Protein biosynthesis. Proteins placed by automatic annotation (unreviewed entries).

Other members. Genes: efp (F3W81_09830, A0A7L9WMM8)
